Carbohydrate-active enzymes of one genome, by CAZy family (locus or protein name [GenBank protein]).
Glycoside Hydrolases (GH) in 25 proteins; GlycosylTransferases (GT) in 46 proteins; Carbohydrate Esterases (CE) in 13 proteins; Auxiliary Activitys (AA) in 2 proteins; Carbohydrate-Binding Modules (CBM) in 14 proteins

GH1 (1): LU294_21440 [UHJ49644.1]
GH4 (1): LU294_01440 (CelF) [UHJ50852.1]
GH13 (4): LU294_07390 (MalL) [UHJ51960.1]; LU294_23225 (TreC) [UHJ49966.1]; LU294_24650 [UHJ50224.1]; LU294_20505 [UHJ49469.1]
GH18 (1): LU294_08915 [UHJ52257.1]
GH18+CBM2 (1): LU294_24570 [UHJ50208.1]
GH18+CE4+GT2 (1): LU294_10285 [UHJ53163.1]
GH23 (1): LU294_18030 [UHJ48994.1]
GH25 (1): LU294_13060 [UHJ53034.1]
GH73 (1): LU294_17505 [UHJ48894.1]
GH78 (1): LU294_15605 [UHJ48538.1]
GH113 (1): LU294_11020 [UHJ52656.1]
GH126 (1): LU294_01370 [UHJ50838.1]
GH170 (3): LU294_22175 [UHJ49785.1]; LU294_22355 [UHJ49819.1]; LU294_22325 [UHJ49813.1]
GHnc (2): LU294_00240 [UHJ50620.1]; LU294_16735 [UHJ48749.1]
GT1 (3): LU294_13190 [UHJ53057.1]; LU294_13880 [UHJ48219.1]; LU294_16210 [UHJ48653.1]
GT2 (10): LU294_00335 [UHJ50637.1]; LU294_00350 [UHJ50640.1]; LU294_01295 [UHJ50823.1]; LU294_10270 [UHJ52514.1]; LU294_01135 [UHJ50793.1]; LU294_01130 [UHJ50792.1]; LU294_18405 [UHJ49067.1]; LU294_20265 [UHJ49421.1]; LU294_15420 [UHJ48506.1]; LU294_20245 [UHJ49417.1]
GT2+GT2 (3): LU294_23995 [UHJ53227.1]; LU294_16870 [UHJ48773.1]; LU294_23980 [UHJ50095.1]
GT4 (6): LU294_00380 [UHJ50646.1]; LU294_01125 [UHJ50791.1]; LU294_00220 (PelF) [UHJ50616.1]; LU294_03540 [UHJ51223.1]; LU294_18400 [UHJ49066.1]; LU294_18680 (BshA) [UHJ49119.1]
GT4+GT2 (1): LU294_25165 [UHJ50315.1]
GT5 (1): LU294_02915 (GlgA) [UHJ51106.1]
GT26 (2): LU294_00385 [UHJ50647.1]; LU294_12820 [UHJ52987.1]
GT28 (4): LU294_08770 [UHJ52228.1]; LU294_06110 (MurG) [UHJ51719.1]; LU294_07920 (MurG) [UHJ52062.1]; LU294_23965 [UHJ50092.1]
GT35 (1): LU294_02920 (GlgP) [UHJ51107.1]
GT51 (6): LU294_00605 [UHJ50690.1]; LU294_23645 [UHJ50046.1]; LU294_18610 [UHJ49105.1]; LU294_20915 [UHJ49546.1]; LU294_15135 [UHJ48451.1]; LU294_19085 [UHJ49196.1]
GT102 (1): LU294_15415 [UHJ48505.1]
GT119 (4): LU294_07915 (SpovE) [UHJ52061.1]; LU294_07730 (FtsW) [UHJ52026.1]; LU294_06650 [UHJ51821.1]; LU294_20270 [UHJ49422.1]
GT121 (2): LU294_01220 [UHJ50808.1]; LU294_18410 [UHJ49068.1]
CE4 (9): LU294_09415 (PdaB) [UHJ53160.1]; LU294_01465 [UHJ50857.1]; LU294_12460 [UHJ52922.1]; LU294_08450 [UHJ52167.1]; LU294_24370 (PdaA) [UHJ50169.1]; LU294_16720 [UHJ48747.1]; LU294_16775 [UHJ48756.1]; LU294_25960 (PdaB) [UHJ50435.1]; LU294_17355 [UHJ48866.1]
CE9 (2): LU294_07170 (NagA) [UHJ53149.1]; LU294_17445 (NagA) [UHJ48883.1]
CE14 (1): LU294_18685 (Bshb1) [UHJ49120.1]
AA10 (1): LU294_13030 [UHJ53028.1]
AA10+CBM5 (1): LU294_13195 [UHJ53058.1]
CBM34+GH13 (1): LU294_07395 [UHJ51961.1]
CBM41+CBM48+GH13 (1): LU294_13475 (PulA) [UHJ48145.1]
CBM48+GH13 (1): LU294_02900 (GlgB) [UHJ51103.1]
CBM50 (4): LU294_05260 (ExsA) [UHJ51554.1]; LU294_05100 (SpoviD) [UHJ51522.1]; LU294_18930 [UHJ49166.1]; LU294_18965 [UHJ49173.1]
CBM50+CBM50 (1): LU294_08695 [UHJ52214.1]
CBM50+CBM50+GH18 (1): LU294_09465 [UHJ52361.1]
CBM68+CBM48+GH13 (1): LU294_03845 (PulA) [UHJ51280.1]

This is Bacillus paranthracis SHOU-BC01.